# Cornified envelope formation - Drosophila ananassae
KEGG pathway dan04382
Organism: Drosophila ananassae (Eukaryotes > Animals > Insects > Diptera)
Derived from the reference map by orthology, which does not show that the pathway is active here.
Class: Organismal Systems > Development and regeneration

## Genes
- pyd (6500063): tight junction protein ZO-1 isoform X6 [K05701]
- LanA (6493776): laminin subunit alpha [K06240]
- Liprin-gamma (6495867): kazrin isoform X1 [K28344]
- 6497394: annulin isoform X1 [K05619; EC 2.3.2.13]
- Fatp3 (6494254): long-chain fatty acid transport protein 4 [K08745; EC 6.2.1.-]
- Fatp2 (6496399): long-chain fatty acid transport protein 1 isoform X2 [K08745; EC 6.2.1.-]
- Fatp1 (6496915): long-chain fatty acid transport protein 4 [K08745; EC 6.2.1.-]
- Spt-I (6494802): serine palmitoyltransferase 1 [K00654; EC 2.3.1.50]
- lace (6501758): serine palmitoyltransferase 2 [K00654; EC 2.3.1.50]
- Kdsr (6500216): 3-ketodihydrosphingosine reductase [K04708; EC 1.1.1.102]
- GlcT (6496127): ceramide glucosyltransferase [K00720; EC 2.4.1.80]
- 6499050: lysosomal acid glucosylceramidase [K01201; EC 3.2.1.45]
- 6499051: lysosomal acid glucosylceramidase [K01201; EC 3.2.1.45]
- 6498224: non-lysosomal glucosylceramidase isoform X1 [K17108; EC 3.2.1.45]
- mts (6504501): serine/threonine-protein phosphatase PP2A [K04382; EC 3.1.3.16]
- Pp2A-29B (6498034): serine/threonine-protein phosphatase PP2A 65 kDa regulatory subunit isoform X1 [K03456]
- tws (6500913): protein phosphatase PP2A 55 kDa regulatory subunit isoform X1 [K04354]
- 6500410: uncharacterized protein LOC6500410 [K11583]
- wrd (6499555): serine/threonine-protein phosphatase 2A 56 kDa regulatory subunit gamma isoform isoform X4 [K11584]
- wdb (6501476): serine/threonine-protein phosphatase 2A 56 kDa regulatory subunit epsilon isoform [K11584]
- Fur1 (6500862): furin-like protease 1 isoform X1 [K01349; EC 3.4.21.75]
- 6505026: bleomycin hydrolase [K01372; EC 3.4.22.40]
